Organism: Camphora micrantha. Proteins placed by automatic annotation (unreviewed entries).

Member: UDP-N-acetylmuramate dehydrogenase (EC 1.3.1.98). Genes: CKAN_01094100 (A0A3S3MYZ5)
  UDP-N-acetyl-alpha-D-muramate + NADP(+) = UDP-N-acetyl-3-O-(1-carboxyvinyl)-alpha-D-glucosamine + NADPH + H(+) [RHEA:12248]
Member: UDP-N-acetylmuramate--L-alanine ligase (EC 6.3.2.8). Genes: CKAN_01546400 (A0A3S3NFF0)
  UDP-N-acetyl-alpha-D-muramate + L-alanine + ATP = UDP-N-acetyl-alpha-D-muramoyl-L-alanine + ADP + phosphate + H(+) [RHEA:23372]
Other members. Genes: CKAN_00628600 (A0A3S3Q350)

Pathway: peptidoglycan biosynthesis (cell wall biogenesis) in Camphora micrantha.
